Cyanoamino acid metabolism in Cyanothece sp. (strain PCC 7424)
Subsystem of Path2Models BMID000000141114, a genome-scale metabolic model of Cyanothece sp. (strain PCC 7424). It holds 10 reactions and 13 genes.
The model assigns no subsystems; reactions are grouped by the KEGG pathway of their KEGG reaction, so a group may be only a fragment of its pathway. Arrows are two-way because the pipeline did not curate directions.

- (6R)-5,10-methylenetetrahydrofolate + H2O + glycine <=> L-serine + (6S)-5,6,7,8-tetrahydrofolate in the intracellular. 5,10-Methylenetetrahydrofolate:glycine hydroxymethyltransferase (EC 2.1.2.1), encoded by PCC7424_4802 or PCC7424_1647 or MetaCyc_GJP7_4855_MONOMER.
- H2O + gamma-Glutamyl-beta-cyanoalanine <=> H(+) + 3-cyano-L-alaninate + L-glutamate in the intracellular. (5-Glutamyl)-peptide:amino-acid 5-glutamyltransferase (EC 2.3.2.2), encoded by PCC7424_0910 or PCC7424_3089 or PCC7424_3168 or PCC7424_3495.
- H2O + gamma-glutamyl-beta-aminopropiononitrile <=> β-aminopropionitrile + L-glutamate in the intracellular. gamma-Glutamyl-beta-aminopropiononitrile amidohydrolase (EC 2.3.2.2), encoded by PCC7424_0910 or PCC7424_3089 or PCC7424_3168 or PCC7424_3495.
- H2O + linamarin <=> beta-D-glucose + 2-hydroxy-2-methylpropanenitrile in the intracellular. RXN-5341.c (EC 3.2.1.21), encoded by PCC7424_1868.
- beta-D-glucose + (2R)-2-hydroxy-2-methylbutanenitrile <=> lotaustralin + H2O in the intracellular. RXN-9674.c (EC 3.2.1.21), encoded by PCC7424_1868.
- H2O + dhurrin <=> beta-D-glucose + (S)-4-hydroxymandelonitrile in the intracellular. RXN-9588.c (EC 3.2.1.-, 3.2.1.21), encoded by PCC7424_1868.
- H2O + (R)-amygdalin <=> (R)-prunasin + D-glucopyranose in the intracellular. amygdalin beta-glucosidase (EC 3.2.1.117, 3.2.1.21), encoded by PCC7424_1868.
- H2O + (R)-prunasin <=> mandelonitrile + D-glucopyranose in the intracellular. (R)-Prunasin beta-D-glucohydrolase (EC 3.2.1.118, 3.2.1.21), encoded by PCC7424_1868.
- NH4(+) + L-aspartate(1-) <=> L-asparagine zwitterion + H2O in the intracellular. L-Asparagine amidohydrolase (EC 3.5.1.1, 3.5.1.38, 3.5.5.4), encoded by PCC7424_1785 or PCC7424_3544 or PCC7424_5791 or MetaCyc_GJP7_1806_MONOMER.
- H(+) + diphosphate(3-) + AMP + L-asparagine zwitterion <=> NH4(+) + ATP + L-aspartate(1-) in the intracellular. L-aspartate:ammonia ligase (AMP-forming) (EC 6.3.1.1, 6.3.5.4), encoded by PCC7424_1785 or PCC7424_3544 or PCC7424_5791 or MetaCyc_GJP7_5576_MONOMER.

Genes: PCC7424_1785, PCC7424_3544, PCC7424_5791, MetaCyc_GJP7_1806_MONOMER, PCC7424_4802, PCC7424_1647, MetaCyc_GJP7_4855_MONOMER, PCC7424_0910, PCC7424_3089, PCC7424_3168, PCC7424_3495, PCC7424_1868, MetaCyc_GJP7_5576_MONOMER